Cell wall organisation > cutin and suberin > biosynthesis regulation > regulatory protein (CFL)
Populus trichocarpa, MapMan bin assignment (PLAZA 5.0)

Identifier: 21.9.3.2
Parent bin: Cell wall organisation > cutin and suberin > biosynthesis regulation

Genes assigned to this bin (2):
- LOC7460578 (protein CURLY FLAG LEAF 1)
- LOC7481193 (protein CURLY FLAG LEAF 1)
